Regulation of actin cytoskeleton - Aptenodytes forsteri (emperor penguin)
KEGG pathway afor04810
Organism: Aptenodytes forsteri (emperor penguin) (Eukaryotes > Animals > Birds > other Neoaves)
Genes are placed on KEGG's reference pathway by orthology. The organism may not use every step.
Only part of this genome's gene assignments is listed here.
Class: Cellular Processes > Cell motility

[Interactions and regulation (reference wiring, genes placed by orthology)]
- 1-Acyl-sn-glycerol 3-phosphate activates LPAR1 group (LPAR1, LPAR2, LPAR4, LPAR5).
- LPAR1 group activates GNA12/GNA13.
- GNA12/GNA13 activates ARHGEF12.
- ARHGEF12 activates RHOA.
- RHOA activates ROCK1/ROCK2 and DIAPH2.
- RHOA inhibits RAC2/RAC3/103900882 [RAC1].
- RAC2/RAC3/103900882 [RAC1] activates IQGAP1/IQGAP2/IQGAP3, BAIAP2 and PAK1 group (PAK1, PAK2, PAK3, PAK4, PAK5, 103902619 [PAK6]).
- RAC2/RAC3/103900882 [RAC1] inhibits the complex of ABI2 + NCKAP1/103894938 [NCKAP1] + CYFIP1/CYFIP2.
- PAK1 group phosphorylates ARHGEF6/ARHGEF7 and LIMK1/LIMK2.
- PAK1 group inhibits MYLK group (MYLK, MYLK3, MYLK4, MYLK2, 103906086 [MYLK]) by phosphorylation.
- ARHGEF6/ARHGEF7 activates GIT1 and RAC2/RAC3/103900882 [RAC1].
- ARHGEF6/ARHGEF7 inhibits ARHGEF12.
- GIT1 inhibits PXN.
- MYLK group phosphorylates MYL2 group (MYL2, MYL9, MYL10, 103895146 [MYL5], 103902987 [MYL12], 103902988 [MYL12], 103902989 [MYL12]).
- LIMK1/LIMK2 inhibits CFL2 by phosphorylation.
- The complex of ABI2 + NCKAP1/103894938 [NCKAP1] + CYFIP1/CYFIP2 inhibits WASF1.
- WASF1 activates ACTR2 group (ACTR2, ACTR3B, ACTR3, ARPC1A, ARPC1B, ARPC2, ARPC3, ARPC5, ARPC5L).
- BAIAP2 activates WASF2.
- WASF2 activates ACTR2 group.
- ROCK1/ROCK2 activates MYL2 group.
- ROCK1/ROCK2 phosphorylates SLC9A1, PIP5K1C group (PIP5K1C, PIP5K1A, PIP5K1B, PIP4K2B, PIP4K2A, PIKFYVE) and LIMK1/LIMK2.
- ROCK1/ROCK2 inhibits PPP1CB group (PPP1CB, PPP1CC, PPP1R12A, PPP1R12B) by phosphorylation.
- PIP5K1C group is linked to VCL and ACTN1/103904804 [ACTN1_4] via 1-Phosphatidyl-D-myo-inositol 4,5-bisphosphate/1-Phosphatidyl-1D-myo-inositol 3,4-bisphosphate.
- SLC9A1 activates EZR/RDX/MSN.
- PPP1CB group inhibits MYL2 group by dephosphorylation.
- DIAPH2 activates PFN4/PFN2/103896931 [PFN].
- CXCL12 activates CXCR4.
- CXCR4 activates GNA12/GNA13.
- F2 activates F2R.
- F2R activates GNA12/GNA13.
- INS activates INSRR group (INSRR, EGFR, FGFR1, FGFR2, FGFR3, FGFR4, PDGFRA, PDGFRB).
- INSRR group activates SOS1/SOS2.
- SOS1/SOS2 activates HRAS group (HRAS, KRAS, NRAS, RRAS2, MRAS).
- HRAS group activates BRAF/RAF1/MOS, PIK3CB group (PIK3CB, PIK3CA, PIK3CD, PIK3R1, PIK3R2, PIK3R3) and ARHGEF6.
- BRAF/RAF1/MOS phosphorylates MAP2K1/MAP2K2.
- MAP2K1/MAP2K2 phosphorylates MAPK1.
- MAPK1 inhibits ROCK1/ROCK2 by phosphorylation.
- ARHGEF6 activates RAC2/RAC3/103900882 [RAC1].
- EGF group (EGF, FGF1, FGF2, FGF10, FGF7, FGF20, FGF8, FGF5, FGF9, FGF22, FGF18, FGF17, FGF3, FGF6, FGF19, FGF23, PDGFA, PDGFB, PDGFD, PDGFC, 103907872 [PDGFB]) activates INSRR group.
- FN1 activates ITGA1 group (ITGA1, ITGA2, ITGA3, ITGA6, ITGA8, ITGA9, ITGA11, ITGAV, ITGAE, ITGB1, ITGB2, ITGB3, ITGB4, ITGB5, ITGB6, ITGB8).
- ITGA1 group activates SRC and the complex of CRKL/CRK + BCAR1 + PTK2.
- SRC phosphorylates ARHGAP35.
- ARHGAP35 inhibits RHOA.
- The complex of CRKL/CRK + BCAR1 + PTK2 activates DOCK1.
- DOCK1 activates RAC2/RAC3/103900882 [RAC1].
- Acetylcholine activates BDKRB1 group (BDKRB1, BDKRB2, CHRM2, CHRM3, CHRM4, CHRM5).
- BDKRB1 group activates GNG12.
- GNG12 activates FGD3 and PAK1 group.
- FGD3 activates CDC42.
- CDC42 activates PAK1 group, IQGAP1/IQGAP2/IQGAP3, DIAPH3 and WASL.
- DIAPH3 activates BAIAP2.
- BAIAP2 activates ENAH.
- WASL activates ACTR2 group.
- KNG1 activates BDKRB1 group.
- C5 group (C5, C6, C7, C8A, C8B, C8G, C9) activates AKT3/AKT2/AKT1.
- AKT3/AKT2/AKT1 activates RGCC by phosphorylation.
- RGCC activates RHOA.
- VAV3 group (VAV3, VAV2, TIAM1, 103894332 [VAV]) is linked to PIK3CB group via Phosphatidylinositol-3,4,5-trisphosphate.
- VAV3 group activates RAC2/RAC3/103900882 [RAC1].
- APC2/APC activates ARHGEF4/SPATA13.
- ARHGEF4/SPATA13 activates RAC2/RAC3/103900882 [RAC1].
- ACTG1/ACTB/103898570 [ACTB_G1] binds ACTR2 group.
- CYRIB/CYRIA inhibits RAC2/RAC3/103900882 [RAC1].
- ACTG1/ACTB/103898570 [ACTB_G1] binds CFL2, PFN4/PFN2/103896931 [PFN] and 103904414 [TMSB4].
- SSH2/SSH1 dephosphorylates CFL2.
- MYH11/MYH10/MYH9 binds ACTG1/ACTB/103898570 [ACTB_G1] and MYL2 group.
- VCL is linked to PIP5K1C group via 1-Phosphatidyl-D-myo-inositol 4,5-bisphosphate/1-Phosphatidyl-1D-myo-inositol 3,4-bisphosphate.
- PIP5K1C group inhibits GSN/SCIN.

[Genes]
- PIP5K1C (103897113): phosphatidylinositol 4-phosphate 5-kinase type-1 gamma [K00889; EC 2.7.1.68]
- PIP5K1A (103900506): phosphatidylinositol 4-phosphate 5-kinase type-1 alpha isoform X3 [K00889; EC 2.7.1.68]
- PIP5K1B (103903964): phosphatidylinositol 4-phosphate 5-kinase type-1 beta [K00889; EC 2.7.1.68]
- MYLK (103895407): myosin-light-chain kinase [K00907; EC 2.7.11.18]
- MYLK3 (103896855): myosin-light-chain kinase [K00907; EC 2.7.11.18]
- MYLK4 (103898825): myosin-light-chain kinase [K00907; EC 2.7.11.18]
- MYLK2 (103901834): myosin-light-chain kinase [K00907; EC 2.7.11.18]
- 103906086: myosin-light-chain kinase [K00907; EC 2.7.11.18]
- PIP4K2B (103895302): 1-phosphatidylinositol-5-phosphate 4-kinase [K00920; EC 2.7.1.149]
- PIP4K2A (103895587): 1-phosphatidylinositol-5-phosphate 4-kinase [K00920; EC 2.7.1.149]
- PIKFYVE (103907371): 1-phosphatidylinositol 3-phosphate 5-kinase [K00921; EC 2.7.1.150]
- PIK3CB (103894035): phosphatidylinositol 4,5-bisphosphate 3-kinase catalytic subunit beta isoform [K00922; EC 2.7.1.153]
- PIK3CA (103906182): phosphatidylinositol 4,5-bisphosphate 3-kinase catalytic subunit alpha isoform [K00922; EC 2.7.1.153]
- PIK3CD (103907467): phosphatidylinositol 4,5-bisphosphate 3-kinase catalytic subunit delta isoform [K00922; EC 2.7.1.153]
- F2 (103897480): prothrombin [K01313; EC 3.4.21.5]
- APC2 (103899402): LOW QUALITY PROTEIN: adenomatous polyposis coli protein 2 [K02085]
- APC (103903049): adenomatous polyposis coli protein isoform X2 [K02085]
- PIK3R1 (103893369): phosphatidylinositol 3-kinase regulatory subunit alpha isoform X1 [K02649]
- PIK3R2 (103899302): phosphatidylinositol 3-kinase regulatory subunit beta [K02649]
- PIK3R3 (103905595): phosphatidylinositol 3-kinase regulatory subunit gamma isoform X3 [K02649]
- HRAS (103896209): GTPase HRas [K02833]
- SOS1 (103895272): son of sevenless homolog 1 [K03099]
- SOS2 (103907689): son of sevenless homolog 2 [K03099]
- KNG1 (103906262): kininogen-1 [K03898]
- F2R (103899788): proteinase-activated receptor 1 [K03914]
- BDKRB1 (103900192): B1 bradykinin receptor [K03915]
- BDKRB2 (103900191): B2 bradykinin receptor [K03916]
- C5 (103900060): complement component 5 [K03994]
- C6 (103895033): complement component 6 [K03995]
- C7 (103895032): complement component 7 [K03996]
- C8A (103905657): complement component 8 subunit alpha [K03997]
- C8B (103905754): complement component 8 subunit beta [K03998]
- C8G (103908313): complement component 8 subunit gamma [K03999]
- C9 (103903904): complement component 9 [K04000]
- CHRM2 (103906436): muscarinic acetylcholine receptor M2 [K04130]
- CHRM3 (103896393): muscarinic acetylcholine receptor M3 [K04131]
- CHRM4 (103897488): muscarinic acetylcholine receptor M4 [K04132]
- CHRM5 (103902593): muscarinic acetylcholine receptor M5 [K04133]
- CXCR4 (103899500): C-X-C chemokine receptor type 4 [K04189]
- LPAR4 (103906160): lysophosphatidic acid receptor 4 [K04275]
- LPAR1 (103904715): lysophosphatidic acid receptor 1 [K04289]
- LPAR2 (103901562): lysophosphatidic acid receptor 2 [K04291]
- GNA12 (103904872): LOW QUALITY PROTEIN: guanine nucleotide-binding protein subunit alpha-12 [K04346]
- GNG12 (103898455): guanine nucleotide-binding protein G(I)/G(S)/G(O) subunit gamma-12 [K04347]
- EGF (103894243): pro-epidermal growth factor isoform X1 [K04357]
- FGF10 (103895048): fibroblast growth factor 10 isoform X1 [K04358]
- FGF7 (103896626): fibroblast growth factor 7 isoform X1 [K04358]
- FGF20 (103897426): fibroblast growth factor 20 [K04358]
- FGF8 (103897883): fibroblast growth factor 8 [K04358]
- FGF5 (103898927): fibroblast growth factor 5 [K04358]
- FGF9 (103898962): fibroblast growth factor 9 [K04358]
- FGF22 (103899426): fibroblast growth factor 22 [K04358]
- FGF18 (103904479): fibroblast growth factor 18 [K04358]
- FGF17 (103904687): fibroblast growth factor 17 [K04358]
- FGF3 (103904937): fibroblast growth factor 3 [K04358]
- FGF6 (103906576): fibroblast growth factor 6 [K04358]
- PDGFA (103904978): platelet-derived growth factor subunit A [K04359]
- EGFR (103895453): epidermal growth factor receptor isoform X1 [K04361; EC 2.7.10.1]
- FGFR1 (103897295): fibroblast growth factor receptor 1 [K04362; EC 2.7.10.1]
- PDGFRA (103897403): platelet-derived growth factor receptor alpha [K04363; EC 2.7.10.1]
- BRAF (103906442): serine/threonine-protein kinase B-raf [K04365; EC 2.7.11.1]
- RAF1 (103905412): RAF proto-oncogene serine/threonine-protein kinase isoform X2 [K04366; EC 2.7.11.1]
- MOS (103907201): proto-oncogene serine/threonine-protein kinase mos [K04367; EC 2.7.11.1]
- MAP2K1 (103899919): dual specificity mitogen-activated protein kinase kinase 1 [K04368; EC 2.7.12.2]
- MAP2K2 (103900480): dual specificity mitogen-activated protein kinase kinase 2 [K04369; EC 2.7.12.2]
- MAPK1 (103900168): LOW QUALITY PROTEIN: mitogen-activated protein kinase 1 [K04371; EC 2.7.11.24]
- 103900882: ras-related C3 botulinum toxin substrate 1 [K04392]
- CDC42 (103906913): cell division control protein 42 homolog isoform X1 [K04393]
- PAK1 (103904655): serine/threonine-protein kinase PAK 1 [K04409; EC 2.7.11.1]
- PAK2 (103903720): p21-activated kinase 2 [K04410; EC 2.7.11.1]
- CRKL (103899495): C-crk adapter molecule crk [K04438]
- CRK (103905841): C-crk adapter molecule crk [K04438]
- AKT3 (103896250): RAC-gamma serine/threonine-protein kinase [K04456; EC 2.7.11.1]
- AKT2 (103900090): RAC-beta serine/threonine-protein kinase [K04456; EC 2.7.11.1]
- AKT1 (103900238): RAC-alpha serine/threonine-protein kinase isoform X1 [K04456; EC 2.7.11.1]
- RHOA (103903303): transforming protein RhoA [K04513]
- ROCK1 (103904234): rho-associated protein kinase 1 isoform X2 [K04514; EC 2.7.11.39]
- INS (103906715): insulin [K04526]
- GNA13 (103902427): guanine nucleotide-binding protein subunit alpha-13 [K04639]
- INSRR (103899672): insulin receptor-related receptor [K05086; EC 2.7.10.1]
- PDGFRB (103904388): platelet-derived growth factor receptor beta [K05089; EC 2.7.10.1]
- FGFR2 (103897769): LOW QUALITY PROTEIN: fibroblast growth factor receptor 2 [K05093; EC 2.7.10.1]
- FGFR3 (103904083): fibroblast growth factor receptor 3 [K05094; EC 2.7.10.1]
- FGFR4 (103904333): LOW QUALITY PROTEIN: fibroblast growth factor receptor 4 [K05095; EC 2.7.10.1]
- PDGFD (103895107): platelet-derived growth factor D isoform X1 [K05450]
- PDGFC (103902328): platelet-derived growth factor C [K05450]
- BAIAP2 (103896895): brain-specific angiogenesis inhibitor 1-associated protein 2 [K05627]
- 103898570: actin, cytoplasmic type 5 [K05692]
- ACTG1 (103902451): actin, cytoplasmic 2 [K05692]
- ACTB (103904881): actin, cytoplasmic 1 isoform X1 [K05692]
- ACTN1 (103898910): alpha-actinin-1 isoform X1 [K05699]
- 103904804: alpha-actinin-4 [K05699]
- VCL (103897805): vinculin isoform X1 [K05700]
- SRC (103895827): LOW QUALITY PROTEIN: proto-oncogene tyrosine-protein kinase Src [K05704; EC 2.7.10.2]
- FN1 (103903850): fibronectin [K05717]
- ITGB1 (103898417): integrin beta-1 [K05719]
- FGD3 (103901655): FYVE, RhoGEF and PH domain containing 3 [K05722]
- PTK2 (103903803): focal adhesion kinase 1 [K05725; EC 2.7.10.2]
- BCAR1 (103896885): breast cancer anti-estrogen resistance 1 [K05726]
- ARHGEF6 (103905808): rho guanine nucleotide exchange factor 6 isoform X1 [K05729]
- 103894332: guanine nucleotide exchange factor VAV [K05730]
- VAV3 (103902179): guanine nucleotide exchange factor VAV [K05730]
- VAV2 (103905397): guanine nucleotide exchange factor VAV [K05730]
- TIAM1 (103901960): T-lymphoma invasion and metastasis-inducing protein 1 [K05731]
- ARHGAP35 (103900928): rho GTPase-activating protein 35 [K05732]
- PAK3 (103896657): p21-activated kinase 3 [K05733; EC 2.7.11.1]
- PAK4 (103899590): p21-activated kinase 4 [K05734; EC 2.7.11.1]
- 103902619: p21-activated kinase 6 [K05735; EC 2.7.11.1]
- PAK5 (103901614): p21-activated kinase 5 [K05736; EC 2.7.11.1]
- GIT1 (103898110): LOW QUALITY PROTEIN: ARF GTPase-activating protein GIT1 [K05737]
- DIAPH2 (103899478): diaphanous 2 [K05741]
- SLC9A1 (103896410): solute carrier family 9 (sodium/hydrogen exchanger), member 1 [K05742]
- LIMK1 (103896575): LIM domain kinase 1 [K05743; EC 2.7.11.1]
- LIMK2 (103899542): LIM domain kinase 2 [K05744; EC 2.7.11.1]
- DIAPH3 (103895917): diaphanous 3 [K05745]
- ENAH (103894456): enabled [K05746]
- WASF2 (103896407): WAS protein family, member 2 [K05748]
- CYFIP1 (103900629): cytoplasmic FMR1 interacting protein [K05749]
- CYFIP2 (103904349): cytoplasmic FMR1 interacting protein [K05749]
- 103894938: NCK-associated protein 1 [K05750]
- NCKAP1 (103900407): NCK-associated protein 1 [K05750]
- ABI2 (103907306): abl interactor 2 [K05751]
- WASF1 (103907062): WAS protein family, member 1 [K05753]
- ARPC5 (103896071): actin-related protein 2/3 complex subunit 5 isoform X2 [K05754]
- ARPC5L (103900047): actin-related protein 2/3 complex subunit 5-like protein [K05754]
- ARPC3 (103902800): actin-related protein 2/3 complex subunit 3 [K05756]
- ARPC1A (103904888): actin-related protein 2/3 complex subunit 1A [K05757]
- ARPC1B (103904890): actin-related protein 2/3 complex subunit 1B [K05757]
- ARPC2 (103895448): actin-related protein 2/3 complex subunit 2 [K05758]
- PFN4 (103894469): profilin-4 [K05759]
- 103896931: LOW QUALITY PROTEIN: profilin-3-like [K05759]
- PFN2 (103903173): profilin-2 [K05759]
- PXN (103905770): paxillin [K05760]
- RDX (103901690): radixin [K05762]
- MSN (103906146): moesin [K05763]
- 103904414: thymosin, beta 4 [K05764]
- CFL2 (103908065): cofilin-2 [K05765]
- SSH2 (103898113): protein phosphatase slingshot [K05766; EC 3.1.3.16, 3.1.3.48]
- SSH1 (103902760): protein phosphatase slingshot [K05766; EC 3.1.3.16, 3.1.3.48]
- IQGAP2 (103899774): ras GTPase-activating-like protein IQGAP2 isoform X1 [K05767]
- IQGAP3 (103902373): ras GTPase-activating-like protein IQGAP3 [K05767]
- GSN (103900022): gelsolin isoform X2 [K05768]
- SCIN (103900369): adseverin [K05768]
- ARHGEF4 (103903141): rho guanine nucleotide exchange factor 4 isoform X1 [K05769]
- SPATA13 (103907973): spermatogenesis-associated protein 13 isoform X1 [K05769]
- PPP1CB (103902648): LOW QUALITY PROTEIN: serine/threonine-protein phosphatase PP1-beta catalytic subunit [K06269; EC 3.1.3.16]
- PPP1CC (103902776): serine/threonine-protein phosphatase PP1-gamma catalytic subunit [K06269; EC 3.1.3.16]
- PPP1R12A (103903676): protein phosphatase 1 regulatory subunit 12A [K06270]
- ITGB2 (103902130): integrin beta-2 [K06464]
- ITGA1 (103893412): integrin alpha-1 [K06480]
- ITGA2 (103893409): integrin alpha-2 [K06481]
- ITGA3 (103902647): LOW QUALITY PROTEIN: integrin alpha-3 [K06482]
- ITGA6 (103898330): integrin alpha-6 isoform X1 [K06485]
- ITGAV (103902216): integrin alpha-V [K06487]
- ITGB3 (103906058): integrin beta-3 [K06493]
- ITGAE (103898121): LOW QUALITY PROTEIN: integrin alpha-E [K06524]
- ITGB4 (103899070): integrin beta-4 [K06525]
- ITGA8 (103895983): integrin alpha 8 [K06584]
- ITGA9 (103894175): integrin alpha 9 [K06585]
- ITGA11 (103899911): integrin alpha 11 [K06587]
- ITGB5 (103895409): integrin beta-5 [K06588]
- ITGB6 (103895353): integrin beta-6 [K06589]
- ITGB8 (103901239): integrin beta-8 [K06591]
- ARHGEF12 (103905160): rho guanine nucleotide exchange factor 12 isoform X1 [K07532]
- KRAS (103898696): GTPase KRas isoform X1 [K07827]
- NRAS (103893660): GTPase NRas [K07828]
- RRAS2 (103906750): ras-related protein R-Ras2 [K07830]
- MRAS (103895393): ras-related protein M-Ras [K07831]
- RAC2 (103907729): Ras-related C3 botulinum toxin substrate 2 [K07860]
- RAC3 (103899000): Ras-related C3 botulinum toxin substrate 3 [K07861]
- EZR (103900712): ezrin isoform X1 [K08007]
- LPAR5 (103905495): lysophosphatidic acid receptor 5 [K08390]
- CXCL12 (103897829): stromal cell-derived factor 1 [K10031]
- MYL2 (103902775): myosin regulatory light chain 2 [K10351]
- MYH11 (103900855): myosin-11 [K10352]
- MYH10 (103901843): myosin-10 [K10352]
- MYH9 (103907713): myosin-9 [K10352]
- PPP1R12B (103901063): protein phosphatase 1 regulatory subunit 12B [K12329]
- 103895146: myosin regulatory light chain 5 [K12753]
- MYL9 (103902233): myosin regulatory light polypeptide 9 [K12755]
- MYL10 (103895690): myosin regulatory light chain 10 [K12756]
- 103902987: myosin regulatory light chain 2, smooth muscle minor isoform [K12757]
- 103902988: myosin regulatory light chain 2, smooth muscle minor isoform [K12757]
- 103902989: myosin regulatory light chain 2, smooth muscle minor isoform [K12757]
- DOCK1 (103897945): LOW QUALITY PROTEIN: dedicator of cytokinesis protein 1 [K13708]
- ARHGEF7 (103896255): rho guanine nucleotide exchange factor 7 isoform X1 [K13710]
- IQGAP1 (103899818): ras GTPase-activating-like protein IQGAP1 [K16848]
- ACTR2 (103908584): actin-related protein 2 isoform X1 [K17260]
- PDGFB (103907871): platelet-derived growth factor subunit B [K17386]
- 103907872: platelet-derived growth factor subunit B [K17386]
- ROCK2 (103895854): LOW QUALITY PROTEIN: rho-associated protein kinase 2 [K17388; EC 2.7.11.39]
- FGF1 (103904460): fibroblast growth factor 1 [K18496]
- FGF2 (103907355): fibroblast growth factor 2 [K18497]
- ACTR3B (103905990): actin-related protein 3B [K18584]
- ACTR3 (103908601): actin-related protein 3 [K18584]
- FGF23 (103906575): fibroblast growth factor 23 [K22428]
- FGF19 (103905112): fibroblast growth factor 19 [K22603]
- WASL (103905205): neural Wiskott-Aldrich syndrome protein [K23612]
- RGCC (103894080): regulator of cell cycle RGCC [K26108]
- CYRIB (103894179): CYFIP-related Rac1 interactor [K27976]
- CYRIA (103895844): CYFIP-related Rac1 interactor [K27976]
